Purine biosynthesis in Arcobacter nitrofigilis DSM 7299

Genome GCF_000092245.1 (Campylobacterota); 17 of 20 orthologous groups present.

- PurF, Glutamine phosphoribosylpyrophosphate amidotransferase (COG0034; EC 2.4.2.14): ARNIT_RS02270 (WP_013134261.1, 449 aa)
- PurD, Phosphoribosylamine-glycine ligase (COG0151; EC 6.3.4.13): ARNIT_RS08845 (WP_013135575.1, 422 aa)
- PurN, Folate-dependent phosphoribosylglycinamide formyltransferase (COG0299; EC 2.1.2.2): ARNIT_RS15835 (WP_013136937.1, 191 aa)
- PurT, Formate-dependent phosphoribosylglycinamide formyltransferase (COG0027; EC 2.1.2.-): ARNIT_RS01090 (WP_013134034.1, 389 aa)
- PurU, Formyltetrahydrofolate hydrolase (COG0788; EC 3.5.1.10): ARNIT_RS09270 (WP_013135661.1, 277 aa)
- PurL1, Phosphoribosylformylglycinamidine (FGAM) synthase, synthetase domain (COG0046; EC 6.3.5.3): ARNIT_RS12015 (WP_013136202.1, 736 aa)
- PurL2, Phosphoribosylformylglycinamidine (FGAM) synthase, glutamine amidotransferase domain (COG0047; EC 6.3.5.3): ARNIT_RS02080 (WP_013134223.1, 224 aa)
- PurS, Phosphoribosylformylglycinamidine (FGAM) synthase, PurS subunit (COG1828; EC 6.3.5.3): ARNIT_RS02075 (WP_013134222.1, 81 aa)
- PurM, Phosphoribosylaminoimidazole (AIR) synthetase (COG0150; EC 6.3.3.1): ARNIT_RS01115 (WP_013134039.1, 331 aa)
- PurE, Phosphoribosylcarboxyaminoimidazole (NCAIR) mutase (COG0041; EC 5.4.99.18): ARNIT_RS12570 (WP_013136312.1, 164 aa)
- PurC, Phosphoribosylaminoimidazole-succinocarboxamide (SAICAR) synthase (COG0152; EC 6.3.2.6): ARNIT_RS02070 (WP_013134221.1, 322 aa)
- PurB, Adenylosuccinate lyase (COG0015; EC 4.3.2.2): ARNIT_RS00445 (WP_013133903.1, 442 aa)
- PurH, Phosphoribosylaminoimidazolecarboxamide formyltransferase (AICAR transformylase) (COG0138; EC 2.1.2.3): ARNIT_RS11995 (WP_013136198.1, 510 aa)
- PurA, Adenylosuccinate synthase (COG0104; EC 6.3.4.4): ARNIT_RS01165 (WP_013134049.1, 417 aa)
- GuaB, IMP dehydrogenase/GMP reductase (COG0516; EC 1.1.1.205): ARNIT_RS07150 (WP_013135234.1, 481 aa)
- GuaA1, GMP synthase, glutamine amidotransferase domain (COG0518; EC 6.3.5.2): ARNIT_RS06900 (WP_013135185.1, 239 aa), ARNIT_RS10255 (WP_013135859.1, 511 aa)
- GuaA2, GMP synthase, PP-ATPase domain/subunit (COG0519; EC 6.3.5.2): ARNIT_RS10255 (WP_013135859.1, 511 aa)
Not found in this genome: PurK (COG0026), PurP (COG1759), PurO (COG3363)
